L-glutamate biosynthesis via GLT pathway in Eutypa lata UCREL1

Class: Amino-acid biosynthesis. Proteins placed by automatic annotation (unreviewed entries).

Sub-pathway: L-glutamate from 2-oxoglutarate and L-glutamine (NAD(+) route)
Step 1 of 1: glutamate synthase (NADH) (EC 1.4.1.14). Genes: UCREL1_4299 (M7SW12)
  2 L-glutamate + NAD(+) = L-glutamine + 2-oxoglutarate + NADH + H(+) [RHEA:13753]
